Lipoprotein biosynthesis (diacylglyceryl transfer) in Indolivaga capnocytophagoides

Class: Protein modification. Proteins placed by automatic annotation (unreviewed entries).

Member: phosphatidylglycerol--prolipoprotein diacylglyceryl transferase (EC 2.5.1.145). Genes: lgt (E2605_17920, A0A4Y8L0P5)
  L-cysteinyl-[prolipoprotein] + a 1,2-diacyl-sn-glycero-3-phospho-(1'-sn-glycerol) = an S-1,2-diacyl-sn-glyceryl-L-cysteinyl-[prolipoprotein] + sn-glycerol 1-phosphate + H(+) [RHEA:56712]
